# Lysine degradation - Puccinia triticina (wheat leaf rust)
KEGG pathway ptrc00310
Organism: Puccinia triticina (wheat leaf rust) (Eukaryotes > Fungi > Basidiomycetes > Pucciniomycetes)
The steps and any description are KEGG's general ones. This genome's genes are matched to them by orthology.
Class: Metabolism > Amino acid metabolism

Lysine degradation, lysine => saccharopine => acetoacetyl-CoA (module M00032, partly present):
(1) L-Lysine => N6-(L-1,3-Dicarboxypropyl)-L-lysine. N6-(L-1,3-Dicarboxypropyl)-L-lysine + NADP+ + H2O <=> L-Lysine + 2-Oxoglutarate + NADPH + H+ (R00716, EC 1.5.1.8). Catalysed by alpha-aminoadipic semialdehyde synthase: PtA15_11A440.
(2) N6-(L-1,3-Dicarboxypropyl)-L-lysine <=> L-2-Aminoadipate 6-semialdehyde. N6-(L-1,3-Dicarboxypropyl)-L-lysine + NAD+ + H2O <=> L-Glutamate + L-2-Aminoadipate 6-semialdehyde + NADH + H+ (R02313, EC 1.5.1.9). Catalysed by alpha-aminoadipic semialdehyde synthase: PtA15_11A440.
(3) L-2-Aminoadipate 6-semialdehyde => L-2-Aminoadipate. L-2-Aminoadipate 6-semialdehyde + NAD+ + H2O <=> L-2-Aminoadipate + NADH + H+ (R03102, EC 1.2.1.31). Catalysed by aldehyde dehydrogenase family 7 member A1: PtA15_1A415. Alternatively: L-2-Aminoadipate 6-semialdehyde + NADP+ + H2O <=> L-2-Aminoadipate + NADPH + H+ (R03103, EC 1.2.1.31). Catalysed by aldehyde dehydrogenase family 7 member A1: PtA15_1A415.
(4) L-2-Aminoadipate <=> 2-Oxoadipate. Reaction R01939. No gene is listed for this step.
(5) 2-Oxoadipate + Enzyme N6-(lipoyl)lysine => [Dihydrolipoyllysine-residue succinyltransferase] S-glutaryldihydrolipoyllysine. 2-Oxoadipate + Enzyme N6-(lipoyl)lysine <=> [Dihydrolipoyllysine-residue succinyltransferase] S-glutaryldihydrolipoyllysine + CO2 (R01940, EC 1.2.4.-). Catalysed by 2-oxoadipate dehydrogenase E1 component: PtA15_14A160. Alternatively: 2-Oxoadipate + Thiamin diphosphate <=> 4-Carboxy-1-hydroxybutyryl-ThPP + CO2 (R13166, EC 1.2.4.-). Catalysed by 2-oxoadipate dehydrogenase E1 component: PtA15_14A160. Then: 4-Carboxy-1-hydroxybutyryl-ThPP + Enzyme N6-(lipoyl)lysine <=> [Dihydrolipoyllysine-residue succinyltransferase] S-glutaryldihydrolipoyllysine + Thiamin diphosphate (R13167, EC 1.2.4.-). Catalysed by 2-oxoadipate dehydrogenase E1 component: PtA15_14A160.
(6) [Dihydrolipoyllysine-residue succinyltransferase] S-glutaryldihydrolipoyllysine => Glutaryl-CoA. Glutaryl-CoA + Enzyme N6-(dihydrolipoyl)lysine <=> CoA + [Dihydrolipoyllysine-residue succinyltransferase] S-glutaryldihydrolipoyllysine (R02571, EC 2.3.1.61). Catalysed by 2-oxoglutarate dehydrogenase E2 component (dihydrolipoamide succinyltransferase): PtA15_11A354.
  Alternative to steps 5-6: 2-Oxoadipate => Glutaryl-CoA. 2-Oxoadipate + CoA + NAD+ <=> Glutaryl-CoA + CO2 + NADH + H+ (R01933, EC 1.2.1.-). Catalysed by dihydrolipoyl dehydrogenase: PtA15_14A428; 2-oxoglutarate dehydrogenase E2 component (dihydrolipoamide succinyltransferase): PtA15_11A354; 2-oxoadipate dehydrogenase E1 component: PtA15_14A160.
(7) New starting compound: Enzyme N6-(dihydrolipoyl)lysine => Enzyme N6-(lipoyl)lysine. Enzyme N6-(dihydrolipoyl)lysine + NAD+ <=> Enzyme N6-(lipoyl)lysine + NADH + H+ (R07618, EC 1.8.1.4). Catalysed by dihydrolipoyl dehydrogenase: PtA15_14A428.
(8) From the product of step 6: Glutaryl-CoA => Crotonoyl-CoA. Glutaryl-CoA + Electron-transferring flavoprotein <=> Crotonoyl-CoA + Reduced electron-transferring flavoprotein + CO2 (R02488, EC 1.3.8.6). Catalysed by glutaryl-CoA dehydrogenase: PtA15_4A282.
(9) Crotonoyl-CoA => (S)-3-Hydroxybutanoyl-CoA. (S)-3-Hydroxybutanoyl-CoA <=> Crotonoyl-CoA + H2O (R03026, EC 4.2.1.17). Catalysed by enoyl-CoA hydratase: PtA15_7A633.
(10) (S)-3-Hydroxybutanoyl-CoA <=> Acetoacetyl-CoA. (S)-3-Hydroxybutanoyl-CoA + NAD+ <=> Acetoacetyl-CoA + NADH + H+ (R01975, EC 1.1.1.35). Catalysed by 3-hydroxyacyl-CoA dehydrogenase: PtA15_9A50.

Further reactions:
  5-Oxopentanoate <=> Glutarate. 5-Oxopentanoate + NAD+ + H2O <=> Glutarate + NADH + H+ (R02401, EC 1.2.1.20). Catalysed by succinate-semialdehyde dehydrogenase / glutarate-semialdehyde dehydrogenase: PtA15_4A15.
  Acetoacetyl-CoA => Acetyl-CoA. 2 Acetyl-CoA <=> CoA + Acetoacetyl-CoA (R00238, EC 2.3.1.9). Catalysed by acetyl-CoA C-acetyltransferase: PtA15_18A17, PtA15_6A290, PtA15_9A12.
  L-Lysine => N6-(L-1,3-Dicarboxypropyl)-L-lysine. N6-(L-1,3-Dicarboxypropyl)-L-lysine + NAD+ + H2O <=> L-Lysine + 2-Oxoglutarate + NADH + H+ (R00715, EC 1.5.1.7). Catalysed by saccharopine dehydrogenase (NAD+, L-lysine forming): PtA15_6A217.
  N6-(L-1,3-Dicarboxypropyl)-L-lysine <=> L-2-Aminoadipate 6-semialdehyde. N6-(L-1,3-Dicarboxypropyl)-L-lysine + NADP+ + H2O <=> L-Glutamate + L-2-Aminoadipate 6-semialdehyde + NADPH + H+ (R02315, EC 1.5.1.10). Catalysed by spermidine synthase / saccharopine dehydrogenase (NADP+, L-glutamate-forming): PtA15_5A90.
  L-Pipecolate => (S)-2,3,4,5-Tetrahydropyridine-2-carboxylate. L-Pipecolate + Oxygen <=> (S)-2,3,4,5-Tetrahydropyridine-2-carboxylate + Hydrogen peroxide (R02204, EC 1.5.3.7). Catalysed by sarcosine oxidase / L-pipecolate oxidase: PtA15_12A491.
  Protein lysine => Protein N6-methyl-L-lysine. Protein lysine + S-Adenosyl-L-methionine <=> Protein N6-methyl-L-lysine + S-Adenosyl-L-homocysteine (R03875, EC 2.1.1.359, 2.1.1.360). Catalysed by [histone H3]-lysine79 N-trimethyltransferase: PtA15_17A262; [histone H3]-lysine36 N-trimethyltransferase: PtA15_13A377.
  Protein N6-methyl-L-lysine => Protein N6,N6-dimethyl-L-lysine. S-Adenosyl-L-methionine + Protein N6-methyl-L-lysine <=> S-Adenosyl-L-homocysteine + Protein N6,N6-dimethyl-L-lysine (R04866, EC 2.1.1.359, 2.1.1.360). Catalysed by [histone H3]-lysine79 N-trimethyltransferase: PtA15_17A262; [histone H3]-lysine36 N-trimethyltransferase: PtA15_13A377.
  Protein N6,N6-dimethyl-L-lysine => Protein N6,N6,N6-trimethyl-L-lysine. S-Adenosyl-L-methionine + Protein N6,N6-dimethyl-L-lysine <=> S-Adenosyl-L-homocysteine + Protein N6,N6,N6-trimethyl-L-lysine (R04867, EC 2.1.1.359, 2.1.1.360). Catalysed by [histone H3]-lysine79 N-trimethyltransferase: PtA15_17A262; [histone H3]-lysine36 N-trimethyltransferase: PtA15_13A377.
  N6,N6,N6-Trimethyl-L-lysine => (3S)-3-Hydroxy-N6,N6,N6-trimethyl-L-lysine. N6,N6,N6-Trimethyl-L-lysine + 2-Oxoglutarate + Oxygen <=> (3S)-3-Hydroxy-N6,N6,N6-trimethyl-L-lysine + Succinate + CO2 (R03451, EC 1.14.11.8). Catalysed by trimethyllysine dioxygenase: PtA15_2A143.
  4-Trimethylammoniobutanal => 4-Trimethylammoniobutanoate. 4-Trimethylammoniobutanal + NAD+ + H2O <=> 4-Trimethylammoniobutanoate + NADH + H+ (R03283, EC 1.2.1.3). Catalysed by aldehyde dehydrogenase (NAD+): PtA15_2A102, PtA15_2A104, PtA15_5A532; aldehyde dehydrogenase family 7 member A1: PtA15_1A415.
